Organism: Marivirga sericea. Proteins placed by automatic annotation (unreviewed entries).

Other members. Genes: efp (SAMN05661096_01725, A0A1X7JLF4)

Pathway: polypeptide chain elongation (protein biosynthesis) in Marivirga sericea.
